# Lipid metabolism > glycerolipid biosynthesis > triacylglycerol > acyl-CoA:diacylglycerol acyltransferase activities

Organism: Chara braunii
Source: MapMan bin assignment (PLAZA 5.0)

Lipid metabolism > glycerolipid biosynthesis > triacylglycerol > acyl-CoA:diacylglycerol acyltransferase activities > acyl-CoA:diacylglycerol acyltransferase (DGAT2) (4):
CBR_g23340, CBR_g41748, CBR_g8007, CBR_g41357

Identifier: 5.2.3.1
Parent bin: Lipid metabolism > glycerolipid biosynthesis > triacylglycerol
Child terms with annotated genes: Lipid metabolism > glycerolipid biosynthesis > triacylglycerol > acyl-CoA:diacylglycerol acyltransferase activities > acyl-CoA:diacylglycerol acyltransferase (DGAT2) (4)
